Glycine cleavage in Planococcus antarcticus DSM 14505

Genome GCF_001687565.2 (Bacilli); 5 of 5 orthologous groups present.

- GcvP1, Glycine cleavage system protein P (pyridoxal-binding), N-terminal domain (COG0403; EC 1.4.4.2): BBH88_RS08405 (WP_006830452.1, 455 aa)
- GcvP2, Glycine cleavage system protein P (pyridoxal-binding), C-terminal domain (COG1003; EC 1.4.4.2): BBH88_RS08410 (WP_006830451.1, 487 aa)
- GcvT, Glycine cleavage system protein T (aminomethyltransferase) (COG0404; EC 2.1.2.10): BBH88_RS08400 (WP_006830453.1, 366 aa)
- GcvH, Glycine cleavage system protein H (lipoate-binding) (COG0509): BBH88_RS06070 (WP_006828495.1, 126 aa)
- Lpd, Dihydrolipoyl dehydrogenase (COG1249; EC 1.8.1.4): BBH88_RS08545 (WP_006830425.1, 475 aa), BBH88_RS09250 (WP_065536905.1, 627 aa), BBH88_RS09985 (WP_065536848.1, 449 aa), BBH88_RS09990 (WP_065536847.1, 546 aa), BBH88_RS12530 (WP_006828032.1, 469 aa), BBH88_RS17135 (WP_065536405.1, 460 aa)
